One subsystem of Hypericibacter-adhaerens (paromita98/RECONSTRUCTION-OF-GENOME-SCALE-METABOLIC-MODEL), a genome-scale metabolic model of Hypericibacter adhaerens: 4 reactions and 3 genes.

1. 2-dehydropantoate formaldehyde-lyase (3-methyl-2-oxobutanoate-forming), EC 2.1.2.11
   Formaldehyde + 3-Methyl-2-oxobutanoate -> 2-Dehydropantoate  (cytosol)
   Genes: NZ_CP042582_1_591365_592171
   KEGG R01216; MetaNetX MNXR94792

2. 5,10-Methylenetetrahydrofolate:3-methyl-2-oxobutanoate hydroxymethyltransferase, EC 2.1.2.11
   H2O + 5-10-Methylenetetrahydrofolate + 3-Methyl-2-oxobutanoate <-> Tetrahydrofolate + 2-Dehydropantoate  (cytosol)
   Genes: NZ_CP042582_1_591365_592171
   KEGG R01226; MetaNetX MNXR101702

3. (R)-Pantoate:NADP+ 2-oxidoreductase, EC 1.1.1.169
   NADP + Pantoate <-> H+ + NADPH + 2-Dehydropantoate  (cytosol)
   Genes: NZ_CP042582_1_3182050_3181079
   KEGG R02472; MetaNetX MNXR97779

4. (R)-4-phosphopantoate:beta-alanine ligase (AMP-forming), EC 6.3.2.36
   ATP + beta-Alanine + (2R)-2-hydroxy-3,3-dimethyl-4-(phosphonatooxy)butanoate -> PPi + 2 H+ + AMP + 4-phosphopantothenate  (cytosol)
   Genes: NZ_CP042582_1_592253_593071

Subsystem: phosphopantothenate biosynthesis III (archaebacteria)